AMP biosynthesis via de novo pathway in Streptococcus equinus ATCC 700338

Class: Purine metabolism. Proteins placed by automatic annotation (unreviewed entries).

Sub-pathway: AMP from IMP
Step 1 of 2: adenylosuccinate synthase (EC 6.3.4.4). Genes: purA (HMPREF9319_1946, E0PGP2)
  IMP + L-aspartate + GTP = N(6)-(1,2-dicarboxyethyl)-AMP + GDP + phosphate + 2 H(+) [RHEA:15753]
Step 2 of 2: adenylosuccinate lyase (EC 4.3.2.2). Genes: purB (HMPREF9319_0021, E0PAZ8)
  (2S)-2-[5-amino-1-(5-phospho-beta-D-ribosyl)imidazole-4-carboxamido]succinate = 5-amino-1-(5-phospho-beta-D-ribosyl)imidazole-4-carboxamide + fumarate [RHEA:23920]
  N(6)-(1,2-dicarboxyethyl)-AMP = fumarate + AMP [RHEA:16853]
